L-homocysteine biosynthesis in Ochrobactrum soli

Class: Amino-acid biosynthesis. Proteins placed by automatic annotation (unreviewed entries).

Sub-pathway: L-homocysteine from S-adenosyl-L-homocysteine
Step 1 of 1: adenosylhomocysteinase (EC 3.13.2.1). Genes: ahcY (HKX02_02985, A0A2P9HRD0)
  S-adenosyl-L-homocysteine + H2O = L-homocysteine + adenosine [RHEA:21708]
